Gluconeogenesis in Acidiluteibacter ferrifornacis

Class: Carbohydrate biosynthesis. Proteins placed by automatic annotation (unreviewed entries).

Member: triose-phosphate isomerase (EC 5.3.1.1). Genes: tpiA (GQN54_12720, A0A6N9NM62)
  D-glyceraldehyde 3-phosphate = dihydroxyacetone phosphate [RHEA:18585]
Member: phosphoenolpyruvate carboxykinase (ATP) (EC 4.1.1.49). Genes: pckA (GQN54_04545, A0A6N9NIN9)
  oxaloacetate + ATP = phosphoenolpyruvate + ADP + CO2 [RHEA:18617]
